Peptidoglycan recycling in Paraburkholderia piptadeniae

Class: Cell wall biogenesis. Proteins placed by automatic annotation (unreviewed entries).

Member: anhydro-N-acetylmuramic acid kinase (EC 2.7.1.170). Genes: anmK (BN2476_1110020, A0A1N7SUU6)
  1,6-anhydro-N-acetyl-beta-muramate + ATP + H2O = N-acetyl-D-muramate 6-phosphate + ADP + H(+) [RHEA:24952]
Member: N-acetylmuramic acid 6-phosphate etherase (EC 4.2.1.126). Genes: murQ (BN2476_380021, A0A1N7S9Q9)
  N-acetyl-D-muramate 6-phosphate + H2O = N-acetyl-D-glucosamine 6-phosphate + (R)-lactate [RHEA:26410]
Member: UDP-N-acetylmuramate L-alanyl-gamma-D-glutamyl-meso-2,6-diaminoheptanedioate ligase (EC 6.3.2.45). Genes: mpl (BN2476_310045, A0A1N7S450)
  UDP-N-acetyl-alpha-D-muramate + L-alanyl-gamma-D-glutamyl-meso-2,6-diaminopimelate + ATP = UDP-N-acetyl-alpha-D-muramoyl-L-alanyl-gamma-D-glutamyl-meso-2,6-diaminopimelate + ADP + phosphate + H(+) [RHEA:29563]
Other members. Genes: nagZ (BN2476_170051, A0A1N7RT39)
